Clusters of the STRING functional association network
Organism: Eucalyptus grandis

Mixed, incl. Non-specific lipid-transfer protein-like, and Molecular chaperone regulator BAG: EUGRSUZ_K02418, EUGRSUZ_J02815, EUGRSUZ_F03514, EUGRSUZ_F03769, EUGRSUZ_D01921, EUGRSUZ_D01943
Mixed, incl. Late embryogenesis abundant protein 18, and Stress responsive A/B Barrel Domain: EUGRSUZ_K03417, EUGRSUZ_I02780, EUGRSUZ_H02278, EUGRSUZ_H04320, EUGRSUZ_D00679, EUGRSUZ_B02918
Mixed, incl. Heat shock protein 70, conserved site, and Chaperone DnaJ: EUGRSUZ_L01770, EUGRSUZ_K02127, EUGRSUZ_J00023, EUGRSUZ_J00583, EUGRSUZ_J03127, EUGRSUZ_J02987, EUGRSUZ_I02134, EUGRSUZ_I02342, EUGRSUZ_I02583, EUGRSUZ_H00540, EUGRSUZ_H04513, EUGRSUZ_G01045, EUGRSUZ_F02131, EUGRSUZ_E01024, EUGRSUZ_E03189, EUGRSUZ_C00679, A0A059CP16, A0A059CP56, EUGRSUZ_B00059, EUGRSUZ_B02899, EUGRSUZ_B03593, EUGRSUZ_B03575, EUGRSUZ_A01287
Mixed, incl. (E,E)-geranyllinalool synthase activity, and Pathogenesis-related protein Bet v I family: EUGRSUZ_H00781, EUGRSUZ_H02028, EUGRSUZ_H02601, EUGRSUZ_H04686, EUGRSUZ_H04681, EUGRSUZ_H04683, EUGRSUZ_H04684, EUGRSUZ_G00273, EUGRSUZ_G02176, EUGRSUZ_G02174, EUGRSUZ_G02177, EUGRSUZ_F01758, EUGRSUZ_F04119, EUGRSUZ_E00512, A0A059CDG1, A0A059CDN2, EUGRSUZ_D00677, A0A059CED1, A0A059CEE3, EUGRSUZ_D01858, EUGRSUZ_C02407, EUGRSUZ_B02914, EUGRSUZ_A02857
Mixed, incl. Pathogenesis-related protein Bet v I family, and Jacalin-like lectin domain: EUGRSUZ_H00781, EUGRSUZ_H02028, EUGRSUZ_H04683, EUGRSUZ_H04684, EUGRSUZ_G00273, EUGRSUZ_G02176, EUGRSUZ_G02174, EUGRSUZ_F04119, EUGRSUZ_E00512, EUGRSUZ_D00677, EUGRSUZ_B02914, EUGRSUZ_A02857
Mixed, incl. (E,E)-geranyllinalool synthase activity, and Pathogenesis-related protein Bet v I family: EUGRSUZ_H02028, EUGRSUZ_H04683, EUGRSUZ_G02174, EUGRSUZ_E00512, EUGRSUZ_D00677
Mixed, incl. Endoplasmic reticulum chaperone complex, and Nucleotide exchange factor Fes1: EUGRSUZ_L01770, EUGRSUZ_K02127, EUGRSUZ_J00023, EUGRSUZ_J00583, EUGRSUZ_J03127, EUGRSUZ_I02134, EUGRSUZ_I02342, EUGRSUZ_H04513, EUGRSUZ_F02131, EUGRSUZ_E01024, EUGRSUZ_E03189, EUGRSUZ_C00679, A0A059CP16, A0A059CP56, EUGRSUZ_B03575, EUGRSUZ_A01287
Mixed, incl. (E,E)-geranyllinalool synthase activity, and NAD(P)H oxidase H2O2-forming activity: EUGRSUZ_H02601, EUGRSUZ_F01758, A0A059CDG1, A0A059CDN2, EUGRSUZ_D01858, EUGRSUZ_C02407
Endoplasmic reticulum chaperone complex, and Nucleotide exchange factor Fes1: EUGRSUZ_L01770, EUGRSUZ_K02127, EUGRSUZ_J00023, EUGRSUZ_H04513, EUGRSUZ_E01024, EUGRSUZ_C00679, A0A059CP16, A0A059CP56, EUGRSUZ_B03575, EUGRSUZ_A01287
Mixed, incl. Jacalin-like lectin domain, plant, and Phytolongin: EUGRSUZ_K00388, EUGRSUZ_K02633, EUGRSUZ_I02393, EUGRSUZ_H00811, EUGRSUZ_H04687, EUGRSUZ_H04640, EUGRSUZ_F01603, EUGRSUZ_F02893, EUGRSUZ_D01367, EUGRSUZ_D02122, EUGRSUZ_C03187, EUGRSUZ_B03225, EUGRSUZ_B03226
Mixed, incl. Phytolongin, and Zinc finger protein JAGGED/STAMENLESS 1-like: EUGRSUZ_K00388, EUGRSUZ_H00811, EUGRSUZ_H04640, EUGRSUZ_D01367, EUGRSUZ_B03225
Endoplasmic reticulum chaperone complex: EUGRSUZ_L01770, EUGRSUZ_E01024, EUGRSUZ_C00679, A0A059CP56, EUGRSUZ_A01287
Jacalin-like lectin domain, plant, and Transferase family: EUGRSUZ_K02633, EUGRSUZ_I02393, EUGRSUZ_F01603, EUGRSUZ_D02122, EUGRSUZ_C03187
Mixed, incl. Cell wall/vacuolar inhibitor of fructosidase, and Pathogenesis-related protein Bet v I family: EUGRSUZ_L02071, EUGRSUZ_H04067, EUGRSUZ_D00816, EUGRSUZ_C00252, EUGRSUZ_A01743
Mixed, incl. QWRF family, and G-box binding factor 1-like, bZIP domain, plant: EUGRSUZ_D01325, EUGRSUZ_L01254, EUGRSUZ_L00331, EUGRSUZ_L00751, EUGRSUZ_K00166, EUGRSUZ_K01311, EUGRSUZ_K00991, EUGRSUZ_K01312, EUGRSUZ_K01313, EUGRSUZ_H01022, A0A059BD54, A0A059BPI8, EUGRSUZ_F02124, EUGRSUZ_F03347, EUGRSUZ_A02148
Mixed, incl. Regulation of epidermal cell division, and AT1G29970-like: EUGRSUZ_L01254, EUGRSUZ_K00166, EUGRSUZ_K01312, EUGRSUZ_H01022, A0A059BPI8, EUGRSUZ_F02124
Mixed, incl. GATA transcription factor TIFY-like, and Root cap: EUGRSUZ_D01325, EUGRSUZ_L00751, EUGRSUZ_K01313, A0A059BD54, EUGRSUZ_F03347
Mixed, incl. Alginate lyase, and GRAS domain family: EUGRSUZ_L01996, EUGRSUZ_L01923, EUGRSUZ_K02415, EUGRSUZ_K02752, EUGRSUZ_K02965, EUGRSUZ_K02964, EUGRSUZ_J00812, EUGRSUZ_J01042, EUGRSUZ_J02607, EUGRSUZ_I00276, EUGRSUZ_I00281, EUGRSUZ_I00236, EUGRSUZ_I00277, EUGRSUZ_I00282, EUGRSUZ_I00283, EUGRSUZ_I00280, EUGRSUZ_I00279, EUGRSUZ_I00284, EUGRSUZ_I00600, EUGRSUZ_I01246, EUGRSUZ_I01477, EUGRSUZ_I01673, EUGRSUZ_I02007, EUGRSUZ_H00535, EUGRSUZ_H01009, EUGRSUZ_H01010, EUGRSUZ_H02614, EUGRSUZ_H03356, EUGRSUZ_H03274, EUGRSUZ_H04044, EUGRSUZ_H04039, EUGRSUZ_H04688, EUGRSUZ_H05080, EUGRSUZ_G00412, EUGRSUZ_G00550, EUGRSUZ_G00797, A0A059BAP3, EUGRSUZ_G00512, EUGRSUZ_G00532, EUGRSUZ_G02078, EUGRSUZ_G02408, EUGRSUZ_F00235, EUGRSUZ_F00094, A0A059BM41, EUGRSUZ_F03057, EUGRSUZ_F04233, EUGRSUZ_F04231, EUGRSUZ_D00492, EUGRSUZ_D01380, EUGRSUZ_D02279, EUGRSUZ_C00696, EUGRSUZ_C00704, EUGRSUZ_C01784, EUGRSUZ_C01886, EUGRSUZ_A00355, EUGRSUZ_A00354, EUGRSUZ_A01912, EUGRSUZ_A01907
Mixed, incl. Alginate lyase, and GRAS domain family: EUGRSUZ_L01996, EUGRSUZ_K02415, EUGRSUZ_K02752, EUGRSUZ_K02965, EUGRSUZ_K02964, EUGRSUZ_J00812, EUGRSUZ_J01042, EUGRSUZ_J02607, EUGRSUZ_I00276, EUGRSUZ_I00281, EUGRSUZ_I00277, EUGRSUZ_I00282, EUGRSUZ_I00283, EUGRSUZ_I00279, EUGRSUZ_I00284, EUGRSUZ_I00600, EUGRSUZ_I01673, EUGRSUZ_I02007, EUGRSUZ_H00535, EUGRSUZ_H01009, EUGRSUZ_H01010, EUGRSUZ_H02614, EUGRSUZ_H03356, EUGRSUZ_H03274, EUGRSUZ_H04039, EUGRSUZ_H04688, EUGRSUZ_H05080, EUGRSUZ_G00412, EUGRSUZ_G00550, EUGRSUZ_G00797, A0A059BAP3, EUGRSUZ_G00512, EUGRSUZ_G00532, EUGRSUZ_G02078, EUGRSUZ_G02408, EUGRSUZ_F00094, A0A059BM41, EUGRSUZ_F03057, EUGRSUZ_F04233, EUGRSUZ_D00492, EUGRSUZ_D01380, EUGRSUZ_D02279, EUGRSUZ_C00696, EUGRSUZ_C00704, EUGRSUZ_C01784, EUGRSUZ_C01886, EUGRSUZ_A00355, EUGRSUZ_A00354, EUGRSUZ_A01912, EUGRSUZ_A01907
Mixed, incl. Alginate lyase, and Ubiquitin conjugating enzyme activity: EUGRSUZ_K02415, EUGRSUZ_K02965, EUGRSUZ_K02964, EUGRSUZ_J01042, EUGRSUZ_J02607, EUGRSUZ_I00276, EUGRSUZ_I00281, EUGRSUZ_I00277, EUGRSUZ_I00283, EUGRSUZ_I00279, EUGRSUZ_I00284, EUGRSUZ_I00600, EUGRSUZ_H01009, EUGRSUZ_H01010, EUGRSUZ_H02614, EUGRSUZ_H03274, EUGRSUZ_H04039, EUGRSUZ_G00412, EUGRSUZ_G00550, EUGRSUZ_G00797, A0A059BAP3, EUGRSUZ_G00512, EUGRSUZ_G00532, EUGRSUZ_G02408, EUGRSUZ_F03057, EUGRSUZ_F04233, EUGRSUZ_D01380, EUGRSUZ_C00696, EUGRSUZ_C00704, EUGRSUZ_C01784, EUGRSUZ_C01886, EUGRSUZ_A00355, EUGRSUZ_A00354
Mixed, incl. Alginate lyase, and Ubiquitin conjugating enzyme activity: EUGRSUZ_K02965, EUGRSUZ_K02964, EUGRSUZ_J01042, EUGRSUZ_I00276, EUGRSUZ_I00277, EUGRSUZ_I00279, EUGRSUZ_I00284, EUGRSUZ_I00600, EUGRSUZ_H01009, EUGRSUZ_H01010, EUGRSUZ_H02614, EUGRSUZ_H04039, EUGRSUZ_G00412, EUGRSUZ_G00550, EUGRSUZ_G00797, A0A059BAP3, EUGRSUZ_G00512, EUGRSUZ_G00532, EUGRSUZ_G02408, EUGRSUZ_F03057, EUGRSUZ_F04233, EUGRSUZ_D01380, EUGRSUZ_C00696, EUGRSUZ_C00704, EUGRSUZ_C01784, EUGRSUZ_C01886, EUGRSUZ_A00355, EUGRSUZ_A00354
Mixed, incl. Alginate lyase, and Ubiquitin conjugating enzyme activity: EUGRSUZ_K02964, EUGRSUZ_I00276, EUGRSUZ_I00277, EUGRSUZ_I00284, EUGRSUZ_H01009, EUGRSUZ_H02614, EUGRSUZ_H04039, EUGRSUZ_G00412, EUGRSUZ_G00797, A0A059BAP3, EUGRSUZ_G00512, EUGRSUZ_G00532, EUGRSUZ_G02408, EUGRSUZ_F03057, EUGRSUZ_F04233, EUGRSUZ_C00696, EUGRSUZ_C00704, EUGRSUZ_C01784, EUGRSUZ_C01886, EUGRSUZ_A00355, EUGRSUZ_A00354
Mixed, incl. Alginate lyase, and Peroxiredoxin-like 2A/B/C: EUGRSUZ_I00276, EUGRSUZ_I00277, EUGRSUZ_H02614, EUGRSUZ_H04039, EUGRSUZ_G00412, EUGRSUZ_G00512, EUGRSUZ_G02408, EUGRSUZ_F04233, EUGRSUZ_C00696, EUGRSUZ_C00704, EUGRSUZ_C01784, EUGRSUZ_A00355, EUGRSUZ_A00354
Mixed, incl. Peroxiredoxin-like 2A/B/C, and Ubiquitin conjugating enzyme activity: EUGRSUZ_G00412, EUGRSUZ_G02408, EUGRSUZ_F04233, EUGRSUZ_C00696, EUGRSUZ_C01784, EUGRSUZ_A00355, EUGRSUZ_A00354
Mixed, incl. LETM1/MDM38-like, and Alginate lyase: EUGRSUZ_K02964, EUGRSUZ_I00284, EUGRSUZ_H01009, EUGRSUZ_G00797, A0A059BAP3, EUGRSUZ_G00532, EUGRSUZ_F03057, EUGRSUZ_C01886
Mixed, incl. Kiwellin-like, and Protein of unknown function, DUF538: EUGRSUZ_L01996, EUGRSUZ_K02752, EUGRSUZ_J00812, EUGRSUZ_I01673, EUGRSUZ_I02007, EUGRSUZ_H00535, EUGRSUZ_H03356, EUGRSUZ_H04688, EUGRSUZ_H05080, EUGRSUZ_G02078, EUGRSUZ_F00094, A0A059BM41, EUGRSUZ_D00492, EUGRSUZ_D02279, EUGRSUZ_A01912, EUGRSUZ_A01907
Mixed, incl. Detection of phosphate ion, and Fatty acyl-AMP ligase /fatty acyl-CoA ligase: EUGRSUZ_K02752, EUGRSUZ_J00812, EUGRSUZ_I01673, EUGRSUZ_I02007, EUGRSUZ_H03356, A0A059BM41, EUGRSUZ_D00492, EUGRSUZ_A01912
Kiwellin-like, and Seed dormancy control: EUGRSUZ_L01996, EUGRSUZ_H05080, EUGRSUZ_G02078, EUGRSUZ_F00094, EUGRSUZ_D02279
Mixed, incl. Non-specific lipid-transfer protein-like, and Alginate lyase: EUGRSUZ_L01923, EUGRSUZ_I01246, EUGRSUZ_I01477, EUGRSUZ_F00235, EUGRSUZ_F04231
Mixed, incl. Fatty acyl-AMP ligase /fatty acyl-CoA ligase, and Retinal pigment epithelial membrane protein: EUGRSUZ_J00816, EUGRSUZ_J00810, EUGRSUZ_J02131, EUGRSUZ_I02286, MLO-9, EUGRSUZ_F00778, EUGRSUZ_E00500, EUGRSUZ_D00102, EUGRSUZ_D00523, EUGRSUZ_D00528, EUGRSUZ_C00288, A0A059CLS9
Fatty acyl-AMP ligase /fatty acyl-CoA ligase, and Retinal pigment epithelial membrane protein: EUGRSUZ_J00816, EUGRSUZ_J00810, EUGRSUZ_F00778, EUGRSUZ_C00288, A0A059CLS9
Cupin, and GDSL lipase/esterase: EUGRSUZ_I02286, EUGRSUZ_E00500, EUGRSUZ_D00102, EUGRSUZ_D00523, EUGRSUZ_D00528
Mixed, incl. Chaperone DnaK, and Chaperonin Cpn60/GroEL: EUGRSUZ_J02987, EUGRSUZ_I02583, EUGRSUZ_H00540, EUGRSUZ_G01045, EUGRSUZ_B02899, EUGRSUZ_B03593
Mostly uncharacterized, incl. Cell wall/vacuolar inhibitor of fructosidase, and Abscisic acid binding: EUGRSUZ_K02862, EUGRSUZ_J00677, EUGRSUZ_J01210, EUGRSUZ_J02180, EUGRSUZ_I01175, EUGRSUZ_I01370, EUGRSUZ_I02406, EUGRSUZ_H00824, EUGRSUZ_H02410, EUGRSUZ_H04069, EUGRSUZ_H04068, EUGRSUZ_G02077, EUGRSUZ_F00623, EUGRSUZ_F00586, EUGRSUZ_F03348, EUGRSUZ_F03349, EUGRSUZ_E02147, EUGRSUZ_E04109, EUGRSUZ_E04292, EUGRSUZ_E04329, EUGRSUZ_A00605, EUGRSUZ_A02124, EUGRSUZ_A01719
Mixed, incl. Cell wall/vacuolar inhibitor of fructosidase, and Chloroplast enhancing stress tolerance protein: EUGRSUZ_J00677, EUGRSUZ_J01210, EUGRSUZ_I01175, EUGRSUZ_H00824, EUGRSUZ_H04069, EUGRSUZ_H04068, EUGRSUZ_G02077, EUGRSUZ_F00586, EUGRSUZ_E02147, EUGRSUZ_E04109, EUGRSUZ_E04292, EUGRSUZ_E04329, EUGRSUZ_A01719
Mixed, incl. Chloroplast enhancing stress tolerance protein, and Cell wall/vacuolar inhibitor of fructosidase: EUGRSUZ_J01210, EUGRSUZ_H00824, EUGRSUZ_H04069, EUGRSUZ_F00586, EUGRSUZ_E02147, EUGRSUZ_E04109, EUGRSUZ_E04329
Mixed, incl. Cell wall/vacuolar inhibitor of fructosidase, and Protein of unknown function (DUF1645): EUGRSUZ_J00677, EUGRSUZ_I01175, EUGRSUZ_H04068, EUGRSUZ_G02077, EUGRSUZ_E04292, EUGRSUZ_A01719
Mixed, incl. Abscisic acid binding, and COBRA, plant: EUGRSUZ_I01370, EUGRSUZ_I02406, EUGRSUZ_H02410, EUGRSUZ_F03348, EUGRSUZ_F03349, EUGRSUZ_A00605, EUGRSUZ_A02124
Mostly uncharacterized, incl. FBD domain, and F-box domain: EUGRSUZ_L02481, EUGRSUZ_L00715, EUGRSUZ_L00232, EUGRSUZ_J01297, EUGRSUZ_J02121, EUGRSUZ_J02767, A0A059AJ17, EUGRSUZ_I00216, EUGRSUZ_I02094, EUGRSUZ_I02456, EUGRSUZ_G00409, EUGRSUZ_G00690, EUGRSUZ_G00515, EUGRSUZ_G00787, EUGRSUZ_G00878, EUGRSUZ_G00539, EUGRSUZ_F02465, EUGRSUZ_D01133, EUGRSUZ_C02180, EUGRSUZ_C03386, EUGRSUZ_B02105, EUGRSUZ_B03315, EUGRSUZ_A00040, EUGRSUZ_A01678, EUGRSUZ_A01906, EUGRSUZ_A02273
Mostly uncharacterized, incl. FBD, and Protein NLP, PB1 domain: EUGRSUZ_L02481, EUGRSUZ_L00232, EUGRSUZ_J01297, EUGRSUZ_I00216, EUGRSUZ_I02094, EUGRSUZ_I02456, EUGRSUZ_D01133, EUGRSUZ_C02180, EUGRSUZ_C03386, EUGRSUZ_A00040, EUGRSUZ_A01678, EUGRSUZ_A01906, EUGRSUZ_A02273
